Organism: Fusarium proliferatum ET1. Proteins placed by automatic annotation (unreviewed entries).

Sub-pathway: S-adenosyl-L-methionine from L-methionine
Step 1 of 1: methionine adenosyltransferase (EC 2.5.1.6). Genes: FPRO_01204 (A0A1L7V5W3)
  L-methionine + ATP + H2O = S-adenosyl-L-methionine + phosphate + diphosphate [RHEA:21080]

Not placed at a step:
Other members. Genes: FPRO_04855 (A0A1L7VH57)

Pathway: S-adenosyl-L-methionine biosynthesis (amino-acid biosynthesis) in Fusarium proliferatum ET1.
